Organism: Deinococcus peraridilitoris DSM 19664. Proteins placed by automatic annotation (unreviewed entries).

Sub-pathway: 5-aminolevulinate from L-glutamyl-tRNA(Glu)
Step 1 of 2: glutamyl-tRNA reductase (EC 1.2.1.70). Genes: hemA (Deipe_2450, L0A3Z6)
  (S)-4-amino-5-oxopentanoate + tRNA(Glu) + NADP(+) = L-glutamyl-tRNA(Glu) + NADPH + H(+) [RHEA:12344]
Step 2 of 2: glutamate-1-semialdehyde 2,1-aminomutase (EC 5.4.3.8). Genes: hemL (Deipe_1025, K9ZZH9)
  (S)-4-amino-5-oxopentanoate = 5-aminolevulinate [RHEA:14265]

Sub-pathway: coproporphyrinogen-III from 5-aminolevulinate
Step 1 of 4: porphobilinogen synthase (EC 4.2.1.24). Genes: Deipe_3468 (L0A4W4)
  2 5-aminolevulinate = porphobilinogen + 2 H2O + H(+) [RHEA:24064]
Step 2 of 4: hydroxymethylbilane synthase (EC 2.5.1.61). Genes: hemC (Deipe_2455, L0A402)
  4 porphobilinogen + H2O = hydroxymethylbilane + 4 NH4(+) [RHEA:13185]

Pathway: protoporphyrin-IX biosynthesis (porphyrin-containing compound metabolism) in Deinococcus peraridilitoris DSM 19664.
